One subsystem of EMBL GEMs Tepidanaerobacter syntrophicus JL, a genome-scale metabolic model of Tepidanaerobacter syntrophicus JL: 5 reactions and 1 gene.
The model file names no subsystems; reactions are grouped by the subsystem or pathway that their identifiers have in BiGG, VMH, KEGG or MetaCyc, so a group may be only a fragment of its pathway.

- 2 Undecaprenyl-diphospho-N-acetylmuramoyl-(N-acetylglucosamine)-L-ala-D-glu-meso-2,6-diaminopimeloyl-D-ala-D-ala [cytosol] -> 2 H+ [cytosol] + 2 Undecaprenyl diphosphate [cytosol] + Two linked disacharide pentapeptide murein units (uncrosslinked, middle of chain) [periplasm]. Murein polymerizing transglycosylase, encoded by WP_059032922.1.
- H2O + Two linked disacharide pentapeptide murein units (uncrosslinked, middle of chain) -> D-Alanine + Two linked disacharide pentapeptide and tetrapeptide murein units (uncrosslinked, middle of chain) in the periplasm. Murein D,D-carboxypeptidase (murein5p5p) (periplasm) (EC 3.4.16.4), no gene assigned.
- H2O + Two linked disacharide pentapeptide and tetrapeptide murein units (uncrosslinked, middle of chain) -> D-Alanine + Two linked disacharide tetrapeptide murein units (uncrosslinked, middle of chain) in the periplasm. Murein D,D-carboxypeptidase (murein5p4p) (periplasm) (EC 3.4.16.4), no gene assigned.
- H2O + Two linked disacharide tetrapeptide murein units (uncrosslinked, middle of chain) -> D-Alanine + Two linked disacharide tetrapeptide and tripeptide murein units (uncrosslinked, middle of chain) in the periplasm. Murein L,D-carboxypeptidase (murein4p4p) (periplasm) (EC 3.4.17.13), no gene assigned.
- H2O + Two linked disacharide tetrapeptide and tripeptide murein units (uncrosslinked, middle of chain) -> D-Alanine + Two linked disacharide tripeptide murein units (uncrosslinked, middle of chain) in the periplasm. Murein L,D-carboxypeptidase (murein4p3p) (periplasm) (EC 3.4.17.13), no gene assigned.

Subsystem: Murein Biosynthesis